DUMP biosynthesis in Byssothecium circinans

Class: Pyrimidine metabolism. Proteins placed by automatic annotation (unreviewed entries).

Sub-pathway: dUMP from dCTP (dUTP route)
Step 2 of 2: dUTP diphosphatase (EC 3.6.1.23). Genes: CC80DRAFT_508553 (A0A6A5THT8)
  dUTP + H2O = dUMP + diphosphate + H(+) [RHEA:10248]
